Organism: Vaccinium macrocarpon
Source: MapMan bin assignment (PLAZA 5.0)

Genes assigned to this bin (1):
- vmacro02625

MapMan bin: Amino acid metabolism > biosynthesis > shikimate family > tryptophan > tryptophan synthase heterodimer > subunit alpha
Identifier: 4.1.5.3.5.1
Parent bin: Amino acid metabolism > biosynthesis > shikimate family > tryptophan > tryptophan synthase heterodimer
